Molybdopterin biosynthesis in Acinetobacter variabilis

Class: Cofactor biosynthesis. Proteins placed by automatic annotation (unreviewed entries).

Member: molybdopterin synthase (EC 2.8.1.12). Genes: F969_01898 (N8WUU2)
  2 [molybdopterin-synthase sulfur-carrier protein]-C-terminal-Gly-aminoethanethioate + cyclic pyranopterin phosphate + H2O = molybdopterin + 2 [molybdopterin-synthase sulfur-carrier protein]-C-terminal Gly-Gly + 2 H(+) [RHEA:26333]
Member: molybdopterin molybdotransferase (EC 2.10.1.1). Genes: F969_01896 (N8VHH5)
  adenylyl-molybdopterin + molybdate = Mo-molybdopterin + AMP + H(+) [RHEA:35047]
Member: GTP 3',8-cyclase (EC 4.1.99.22). Genes: moaA (F969_01900, N8WVV1)
  GTP + AH2 + S-adenosyl-L-methionine = (8S)-3',8-cyclo-7,8-dihydroguanosine 5'-triphosphate + 5'-deoxyadenosine + L-methionine + A + H(+) [RHEA:49576]
Other members. Genes: F969_01897 (N8VGH2)
